# DNA damage response > base excision repair (BER) > DNA ligase (LIG1)

Organism: Quercus lobata
Source: MapMan bin assignment (PLAZA 5.0)

Genes assigned to this bin (1):
- LIG1 (DNA ligase 1)

Identifier: 14.5.5
Parent bin: DNA damage response > base excision repair (BER)
